Gut microbiome atlas model msp_0291, a genome-scale metabolic model of unclassified Ruminococcaceae (metagenomic species pangenome msp_0291): subsystems with one or two reactions
The model file names no subsystems; reactions are grouped by the subsystem or pathway that their identifiers have in BiGG, VMH, KEGG or MetaCyc, so a group may be only a fragment of its pathway.

(aminomethyl)phosphonate degradation
1. Pyrophosphate phosphohydrolase (rxn00001), EC 3.6.1.1
   H2O + PPi -> 2 Phosphate + 2 H+  (cytosol)

superoxide radicals degradation
1. Superoxide:superoxide oxidoreductase (rxn00206), EC 1.15.1.1
   2 O2- -> O2 + H2O2  (cytosol)

glucose and glucose-1-phosphate degradation
1. D-Glucose-1-phosphate phosphohydrolase (rxn00221), EC 3.1.3.10
   H2O + Glucose-1-phosphate -> Phosphate + D-Glucose + H+  (cytosol)

Carbon fixation pathways in prokaryotes
1. (3S)-Citryl-CoA oxaloacetate-lyase (rxn00259), EC 4.1.3.34
   Acetyl-CoA + Oxaloacetate -> (3S)-Citryl-CoA  (cytosol)
2. succinate:NAD+ oxidoreductase (rxn00284), EC 1.3.1.6
   NADH + H+ + Fumarate -> NAD + Succinate  (cytosol)

D-Alanine metabolism
1. L-Alanine racemase (rxn00283), EC 5.1.1.1
   L-Alanine <-> D-Alanine  (cytosol)
2. D-AlanineD-Alanine ligase (ADP-forming) (rxn00851), EC 6.3.2.4
   ATP + 2 D-Alanine -> ADP + Phosphate + H+ + Ala-Ala  (cytosol)

superpathway of chorismate metabolism
1. GTP 7,8-8,9-dihydrolase (rxn00299), EC 3.5.4.16
   H2O + GTP -> Formate + H+ + 7,8-Dihydroneopterin 3'-triphosphate  (cytosol)

beta-Alanine metabolism
1. L-Aspartate 1-carboxy-lyase (rxn00346), EC 4.1.1.11, 4.1.1.15
   L-Aspartate + H+ -> CO2 + beta-Alanine  (cytosol)

S-methyl-5-thio-alpha-D-ribose 1-phosphate degradation II
1. O-Acetyl-L-homoserine acetate-lyase (adding methanethiol) (rxn00453), EC 2.5.1.49, 4.2.99.10
   MTTL + O-Acetyl-L-homoserine -> Acetate + L-Methionine + H+  (cytosol)

Phosphonate and phosphinate metabolism
1. 2-Phosphonoacetaldehyde phosphonohydrolase (rxn00537), EC 3.11.1.1
   H2O + Phosphonoacetaldehyde -> Phosphate + Acetaldehyde  (cytosol)
2. acetyl-CoA:demethylphosphinothricin N-acetyltransferase (rxn14043), EC 2.3.1.-, 2.3.1.183
   Acetyl-CoA + Demethylphosphinothricin <-> CoA + N-Adpt  (cytosol)

sorbitol biosynthesis II
1. D-Glucose:D-fructose oxidoreductase (rxn00633), EC 1.1.99.28
   D-Glucose + D-Fructose -> Gluconolactone + Sorbitol  (cytosol)

beta-alanine biosynthesis II
1. Propanoate:CoA ligase (AMP-forming) (rxn00674), EC 6.2.1.17, 6.2.1.1
   ATP + CoA + H+ + Propionate -> PPi + AMP + Propionyl-CoA  (cytosol)

Carbon fixation in photosynthetic organisms
1. D-Fructose 6-phosphate:D-glyceraldehyde-3-phosphate glycolaldehyde (rxn00785), EC 2.2.1.1
   D-fructose-6-phosphate + Glyceraldehyde3-phosphate <-> D-Xylulose5-phosphate + D-Erythrose4-phosphate  (cytosol)
2. Sedoheptulose 1,7-bisphosphate D-glyceraldehyde-3-phosphate-lyase (rxn01334), EC 4.1.2.13
   Sedoheptulose 1,7-bisphosphate <-> Glycerone-phosphate + D-Erythrose4-phosphate  (cytosol)

Fatty acid elongation
1. Acetyl-CoA:acetyl-CoA C-acetyltransferase (rxn00874), EC 2.3.1.9, 2.3.1.16
   CoA + 3-Oxohexanoyl-CoA -> Acetyl-CoA + Butyryl-CoA  (cytosol)

succinoglycan biosynthesis
1. UDP galactose:undecaprenyl-phosphate galactose phosphotransferase (rxn01119), EC 2.7.8.6
   UDP-galactose + Undecaprenylphosphate <-> UMP + alpha-D-Galactosyl-diphosphoundecaprenol  (cytosol)

L-idonate degradation
1. D-Gluconate:NAD+ 5-oxidoreductase (rxn01276), EC 1.1.1.69
   NADH + H+ + 5-Dehydrogluconate -> NAD + GLCN  (cytosol)
2. D-Gluconate:NADP+ 5-oxidoreductase (rxn01278), EC 1.1.1.69
   NADPH + H+ + 5-Dehydrogluconate -> NADP + GLCN  (cytosol)

sedoheptulose bisphosphate bypass
1. ATP:Sedoheptulose 7-phosphate 1-phosphotransferase (rxn01343), EC 2.7.1.11
   ATP + Sedoheptulose7-phosphate -> ADP + Sedoheptulose 1,7-bisphosphate  (cytosol)

L-lysine biosynthesis I
1. L-Aspartate-4-semialdehyde hydro-lyase (adding pyruvate and (rxn01644), EC 4.2.1.52
   Pyruvate + L-Aspartate4-semialdehyde -> 2 H2O + H+ + Dihydrodipicolinate  (cytosol)

Cyanoamino acid metabolism
1. amygdalin beta-glucosidase (rxn02139), EC 3.2.1.117
   H2O + (R)-Amygdalin -> D-Glucose + (R)-Prunasin  (cytosol)
2. (R)-Prunasin beta-D-glucohydrolase (rxn01860), EC 3.2.1.118
   H2O + (R)-Prunasin -> D-Glucose + Mandelonitrile  (cytosol)

Tyrosine metabolism
1. 4-Hydroxyphenylacetate:CoA ligase (AMP-forming) (rxn01946), EC 6.2.1.30, 6.2.1.-
   ATP + CoA + H+ + 4-Hydroxyphenylacetate -> PPi + AMP + 4-Hydroxyphenylacetyl-CoA  (cytosol)
2. 3,4-Dihydroxyphenylethyleneglycol:NAD+ oxidoreductase (rxn03333), EC 1.1.1.1
   NADH + H+ + 3,4-Dihydroxymandelaldehyde -> NAD + 3,4-Dihydroxyphenylethyleneglycol  (cytosol)

glycocholate metabolism (bacteria)
1. 3alpha,7alpha,12alpha-Trihydroxy-5beta-cholanate:NAD+ (rxn02012), EC 1.1.1.159
   NADH + H+ + 3alpha,12alpha-Dihydroxy-7-oxo-5beta-cholanate -> NAD + Cholate  (cytosol)

Benzoate degradation
1. Glutaconyl-1-CoA carboxy-lyase (rxn02169), EC 4.1.1.70
   H+ + Glutaconyl-1-CoA -> CO2 + Crotonyl-CoA  (cytosol)
2. 4-Carboxymuconolactone carboxy-lyase (rxn02483), EC 4.1.1.44
   H+ + 4-Carboxymuconolactone <-> CO2 + 3-oxoadipate-enol-lactone  (cytosol)

methylglyoxal degradation VI
1. (R)-Propane-1,2-diol:NAD+ oxidoreductase (rxn02209), EC 1.1.1.77
   NADH + H+ + D-Lactaldehyde -> NAD + (R)-1,2-Propanediol  (cytosol)

L-cysteine degradation III
1. 3-mercaptopyruvate:cyanide sulfurtransferase (rxn02230), EC 2.8.1.2
   HCN + Mercaptopyruvate <-> Pyruvate + H+ + Thiocyanate  (cytosol)

superpathway of seleno-compound metabolism
1. O3-Acetyl-L-serine acetate-lyase (adding hydrogen sulfide) (rxn02571), EC 2.5.1.47
   O-Acetyl-L-serine + Selenide <-> Acetate + H+ + Selenocysteine  (cytosol)

Caprolactam degradation
1. epsilon-Caprolactone lactonohydrolase (rxn02663), EC 3.1.1.17
   H2O + 2-Oxepanone -> H+ + 6-Hydroxyhexanoate  (cytosol)
2. 6-Hydroxyhexanoate:NADP+ oxidoreductase (rxn03546), EC 1.1.1.2
   NADPH + H+ + 6-Oxohexanoate -> NADP + 6-Hydroxyhexanoate  (cytosol)

D-Arginine and D-ornithine metabolism
1. D-threo-2,4-diaminopentanoate:NADP+ oxidoreductase(phosphorylating) (rxn02931), EC 1.2.1.12, 1.4.1.12
   H2O + NADP + 2,4-Diaminopentanoate <-> NADPH + NH3 + H+ + 2-Amino-4-oxopentanoate  (cytosol)

enterobacterial common antigen biosynthesis
1. dTDP-4-amino-4,6-dideoxy-D-galactose:2-oxoglutarate aminotransferase (rxn03066), EC 2.6.1.59, 2.6.1.33
   2-Oxoglutarate + dTDP-4-amino-4,6-dideoxy-D-galactose -> L-Glutamate + dTDP-4-oxo-6-deoxy-D-glucose  (cytosol)

Ether lipid metabolism
1. 1-Alkyl-2-acetyl-sn-glycero-3-phosphocholine acetohydrolase (rxn03077), EC 3.1.1.47
   H2O + 2-Acetyl-1-alkyl-sn-glycero-3-phosphocholine -> Acetate + H+ + 1-Alkyl-sn-glycero-3-phosphocholine  (cytosol)
2. Acetyl-CoA:1-alkyl-sn-glycero-3-phosphate 2-O-acetyltransferase (rxn06664), EC 2.3.1.51
   Acyl-CoA + 1-Alkyl-sn-glycero-3-phosphate -> CoA + 2-Acyl-1-alkyl-sn-glycero-3-phosphate  (cytosol)

Lipopolysaccharide biosynthesis
1. (R)-3-Hydroxytetradecanoly-[acyl-carrier-protein]:UDP-N-acetyl- (rxn06729), EC 2.3.1.129
   UDP-N-acetylglucosamine + HMA -> UDP-3-O-(beta-hydroxymyristoyl)-N-acetylglucosamine + ACP  (cytosol)
2. UDP-3-O-acetylglucosamine deacetylase (rxn03146), EC 3.5.1.-
   H2O + UDP-3-O-(beta-hydroxymyristoyl)-N-acetylglucosamine -> Acetate + UDP-3-O-(beta-hydroxymyristoyl)-D-glucosamine  (cytosol)

lactose degradation II
1. 3-Ketolactose galactohydrolase (rxn03273), EC 3.2.1.23
   H2O + 3-Ketolactose -> beta-D-Glucose + 3-Keto-beta-D-galactose  (cytosol)

Phenylpropanoid biosynthesis
1. beta-D-Glucosyl-2-coumarinate glucohydrolase (rxn03402), EC 3.2.1.21
   H2O + beta-D-Glucosyl-2-coumarinate -> D-Glucose + 2-Coumarinate  (cytosol)
2. S-adenosyl-L-methionine:caffeoyl-CoA 3-O-methyltransferase (rxn04432), EC 2.1.1.104
   S-Adenosyl-L-methionine + 5-Hydroxyferuloyl-CoA <-> S-Adenosyl-homocysteine + H+ + Sinapoyl-CoA  (cytosol)

Chlorocyclohexane and chlorobenzene degradation
1. 2,5-dichloro-2,5-cyclohexadiene-1,4-diol:NAD+ oxidoreductase (rxn03557), EC 1.3.1.-
   NAD + 2,5-Dichloro-2,5-cyclohexadiene-1,4-diol -> NADH + H+ + 2,5-Dichlorohydroquinone  (cytosol)
2. Chloroacetic acid halidohydrolase (rxn03599), EC 3.8.1.2, 3.8.1.3
   H2O + Chloroacetic acid <-> H+ + Cl- + Glycolate  (cytosol)

Butirosin and neomycin biosynthesis
1. FMNH2:NAD+ oxidoreductase (rxn03974), EC 1.5.1.29
   NADH + FMN + H+ -> NAD + FMNH2  (cytosol)
2. FMNH2:NADP+ oxidoreductase (rxn03975), EC 1.5.1.29
   NADPH + FMN + H+ -> NADP + FMNH2  (cytosol)

Biosynthesis of ansamycins
1. sedoheptulose-7-phosphate:D-glyceraldehyde-3-phosphate (rxn04443), EC 2.2.1.1
   ribose-5-phosphate + Aminofructose 6-phosphate -> Sedoheptulose7-phosphate + Iminoerythrose 4-phosphate  (cytosol)
2. rxn04447
   NADH + H+ + UDP-3-ketoglucose -> NAD + UDP-glucose  (cytosol)

Naphthalene degradation
1. alcohol:NAD+ oxidoreductase (rxn04726), EC 1.1.1.1
   NADH + H+ + 1-Naphthaldehyde -> NAD + 1-Naphthalenemethanol  (cytosol)
2. alcohol:NAD+ oxidoreductase (rxn04736), EC 1.1.1.1
   NADH + H+ + 2-Naphthaldehyde -> NAD + (2-Naphthyl)methanol  (cytosol)

Metabolism of xenobiotics by cytochrome P450
1. 1,2-Dihydronaphthalene-1,2-diol dehydrogenase (rxn04822), EC 1.3.1.20
   NADP + 1,2-Dihydronaphthalene-1,2-diol -> NADPH + H+ + 1,2-Naphthalenediol  (cytosol)

Arachidonic acid metabolism
1. Glutathione: 5-HPETE oxidoreductase (rxn04840), EC 1.11.1.9
   2 GSH + 5(S)-HPETE -> H2O + Oxidized glutathione + 5-HETE  (cytosol)
2. Glutathione: 15-HPETE oxidoreductase (rxn04841), EC 1.11.1.9
   2 GSH + 15(S)-HPETE -> H2O + Oxidized glutathione + 15(S)-HETE  (cytosol)

glycine betaine biosynthesis IV (from glycine)
1. S-adenosyl-L-methionine:sarcosine N-methyltransferase (rxn05010), EC 2.1.1.156, 2.1.1.157
   S-Adenosyl-L-methionine + Sarcosine -> S-Adenosyl-homocysteine + H+ + Dimethylglycine  (cytosol)

long-chain fatty acid activation
1. fatty-acid--CoA ligase (tetradecanoate) (rxn05736), EC 6.2.1.3
   ATP + CoA + H+ + Myristic acid -> PPi + AMP + Myristoyl-CoA  (cytosol)

N-Glycan biosynthesis
1. GDPmannose:dolichyl-phosphate O-beta-D-mannosyltransferase (rxn05918), EC 2.4.1.83
   GDP-mannose + Dolichyl phosphate <-> GDP + Dolichyl phosphate D-mannose  (cytosol)

S-adenosyl-L-methionine cycle I
1. S-(5-deoxy-D-ribos-5-yl)-L-homocysteine homocysteine-lyase (rxn05958), EC 4.4.1.21
   S-Ribosylhomocysteine -> Homocysteine + 4-5-dihydroxy-2-3-pentanedione  (cytosol)

Glycosphingolipid biosynthesis - ganglio series
1. N-Acetyl-D-galactosaminyl-(N-acetylneuraminyl)-D-galactosyl-D- (rxn06737), EC 3.2.1.52
   H2O + GM2 -> N-Acetyl-D-chondrosamine + GM3  (cytosol)

Penicillin and cephalosporin biosynthesis
1. Penicillin hydrolase (rxn07099), EC 3.5.2.6
   H2O + Penam -> H+ + Penicilloic acid  (cytosol)

UREA CYCLE
1. rxn07456, EC 6.3.5.5
   2 ATP + NH3 + H2CO3 -> 2 ADP + Phosphate + H+ + Carbamoylphosphate  (cytosol)

vancomycin resistance I
1. D-Ala-D-Ala dipeptidase (rxn07466), EC 3.4.13.22, 3.4.17.14
   H2O + Ala-Ala <-> 2 D-Alanine  (cytosol)

Biosynthesis of unsaturated fatty acids
1. rxn07573, EC 1.1.1.-
   NADPH + H+ + 3-Oxostearoyl-CoA -> NADP + 3-Hydroxystearoyl-CoA  (cytosol)

Lipoic acid metabolism
1. ATP:lipoate adenylyltransferase (rxn07584), EC 2.7.7.63
   ATP + H+ + Lipoate <-> PPi + Lipoyl-AMP  (cytosol)
2. rxn07585, EC 2.7.7.63
   Lipoyl-AMP + Apoprotein -> AMP + H+ + Protein N6-(lipoyl)lysine  (cytosol)

superpathway of fatty acid biosynthesis II (plant)
1. enoyl-[acyl-carrier-protein] reductase (NADH) (n-C16:0) (rxn08392), EC 1.3.1.9
   NADH + H+ + (2E)-Hexadecenoyl-[acp] -> NAD + Palmitoyl-ACP  (cytosol)

superpathway of branched chain amino acid biosynthesis
1. ketol-acid reductoisomerase (2-Acetolactate) (rxn08764), EC 1.1.1.86
   NADPH + H+ + 2-Aceto-2-hydroxybutanoate -> NADP + 2,3-Dihydroxy-3-methylvalerate  (cytosol)

spermine and spermidine degradation I
1. Spermidine acetyltransferase (rxn09264), EC 2.3.1.57
   Acetyl-CoA + Spermidine -> CoA + H+ + N1-Acetylspermidine  (cytosol)

superpathway of phospholipid biosynthesis I (bacteria)
1. stearoyl-glycerol-3-phosphate O-acyltransferase (rxn10204), EC 2.3.1.15
   Glycerol-3-phosphate + strcoa -> CoA + 1-octadecanoyl-sn-glycerol 3-phosphate  (cytosol)

fructoselysine and psicoselysine degradation
1. rxn11510, EC 2.7.1.-
   ATP + fructoselysine -> ADP + Fructoselysine 6-phosphate  (cytosol)

Flavone and flavonol biosynthesis
1. beta-D-glucuronoside glucuronosohydrolase (rxn11513), EC 3.2.1.31
   H2O + Luteolin 7-O-[beta-D-glucuronosyl-(1->2)-beta-D-glucuronide]-4'-O-beta-D- glucuronide -> Glucuronate + Luteolin 7-O-beta-D-diglucuronide  (cytosol)

1,5-anhydrofructose degradation
1. 1,5-anhydro-D-mannitol:NADP+ oxidoreductase (rxn11728), EC 1.1.1.292
   NADPH + H+ + 1,5-Anhydro-D-fructose -> NADP + 1,5-Anhydro-D-mannitol  (cytosol)

Chloroalkane and chloroalkene degradation
1. trans-3-Chloro-2-propene-1-ol:NAD+ oxidoreductase (rxn14054), EC 1.1.1.1
   NAD + trans-3-Chloro-2-propene-1-ol <-> NADH + H+ + 3-Chloroallyl aldehyde  (cytosol)
2. cis-3-Chloro-2-propene-1-ol:NAD+ oxidoreductase (rxn14089), EC 1.1.1.1
   NAD + cis-3-Chloro-2-propene-1-ol <-> NADH + H+ + cis-3-Chloroallyl aldehyde  (cytosol)

ketogluconate metabolism
1. 2-dehydro-L-idonate:NADP+ 5-oxidoreductase (rxn14063), EC 1.1.1.274
   NADP + L-Sorbosonate <-> NADPH + H+ + 2,5-diketo-D-gluconate  (cytosol)

Polyketide sugar unit biosynthesis
1. dTDP-4-oxo-2,6-dideoxy-D-glucose:NADP+ 3-oxidoreductase (rxn14275), EC 1.1.1.-
   NADPH + H+ + dTDP-3,4-dioxo-2,6-dideoxy-D-glucose <-> NADP + dTDP-4-oxo-2,6-dideoxy-D-glucose  (cytosol)

ATP biosynthesis
1. ATP synthase (four protons for one ATP) (periplasm) (rxn08173), EC 3.6.3.14, 7.1.2.2
   ADP [cytosol] + Phosphate [cytosol] + 4 H+ [extracellularC] -> H2O [cytosol] + ATP [cytosol] + 3 H+ [cytosol]

L-leucine degradation I
1. 4-Methyl-2-oxopentanoate:NAD+ oxidoreductase (rxn01207_1), EC 1.2.1.25
   ADP + Phosphate + Isovaleryl-CoA -> ATP + CoA + Isovaleric acid  (cytosol)